Glycolysis in Vibrio xiamenensis

Class: Carbohydrate degradation. Proteins placed by automatic annotation (unreviewed entries).

Sub-pathway: D-glyceraldehyde 3-phosphate and glycerone phosphate from D-glucose
Step 2 of 4: glucose-6-phosphate isomerase (EC 5.3.1.9). Genes: pgi (SAMN04488136_11344, A0A1G8BFT7)
  alpha-D-glucose 6-phosphate = beta-D-fructose 6-phosphate [RHEA:11816]
Step 3 of 4: 6-phosphofructokinase (EC 2.7.1.11). Genes: pfkA (SAMN04488136_11370, A0A1G8BH24)
  beta-D-fructose 6-phosphate + ATP = beta-D-fructose 1,6-bisphosphate + ADP + H(+) [RHEA:16109]
Step 4 of 4: fructose-bisphosphate aldolase (EC 4.1.2.13). Genes: SAMN04488136_115105 (A0A1G8C8F4)
  beta-D-fructose 1,6-bisphosphate = D-glyceraldehyde 3-phosphate + dihydroxyacetone phosphate [RHEA:14729]

Sub-pathway: D-glyceraldehyde 3-phosphate from glycerone phosphate
Step 1 of 1: triose-phosphate isomerase (EC 5.3.1.1). Genes: tpiA (SAMN04488136_11363, A0A1G8BGS9)
  D-glyceraldehyde 3-phosphate = dihydroxyacetone phosphate [RHEA:18585]

Sub-pathway: pyruvate from D-glyceraldehyde 3-phosphate
Step 2 of 5: phosphoglycerate kinase (EC 2.7.2.3). Genes: pgk (SAMN04488136_115106, A0A1G8C8S3)
  (2R)-3-phosphoglycerate + ATP = (2R)-3-phospho-glyceroyl phosphate + ADP [RHEA:14801]
Step 3 of 5: phosphoglycerate mutase (2,3-diphosphoglycerate-dependent) (EC 5.4.2.11); phosphoglycerate mutase (2,3-diphosphoglycerate-independent) (EC 5.4.2.12). Genes: gpmI (SAMN04488136_1397, A0A1G8GMY2)
  (2R)-2-phosphoglycerate = (2R)-3-phosphoglycerate [RHEA:15901]
Step 4 of 5: phosphopyruvate hydratase (EC 4.2.1.11). Genes: eno (SAMN04488136_10144, A0A1G7VXU1)
  (2R)-2-phosphoglycerate = phosphoenolpyruvate + H2O [RHEA:10164]
Step 5 of 5: pyruvate kinase (EC 2.7.1.40). Genes: SAMN04488136_11598 (A0A1G8C7U7), SAMN04488136_14312 (A0A1G8H0A0)
  pyruvate + ATP = phosphoenolpyruvate + ADP + H(+) [RHEA:18157]
